# Photosynthesis > photophosphorylation > photosystem II > assembly > thylakoid biogenesis factor (CPSFL1)

Organism: Actinidia chinensis
Source: MapMan bin assignment (PLAZA 5.0)

Genes assigned to this bin (1):
- Actinidia19114

Identifier: 1.1.1.3.25
Parent bin: Photosynthesis > photophosphorylation > photosystem II > assembly
